NAD/NADH phosphorylation and dephosphorylation

Organism: Zea mays M37W
Source: MaizeGDB_E2P2_M37W E2P2 pathway table (computationally predicted pathway/genome database)

Reactions in order:
1. NAD+ + NADPH <=> NADH + NADP+ (EC 1.6.1.2, 1.6.1.1, 1.6.1.3; PYRNUTRANSHYDROGEN-RXN)
   no enzyme is linked to this step in the database
   follows step 3
2. NAD+ + ATP => H+ + NADP+ + ADP (EC 2.7.1, 2.7.1.23; NAD-KIN-RXN)
   enzyme: enzyme, encoded by Zm00032ab094420, Zm00032ab101610, Zm00032ab144580, Zm00032ab208370, Zm00032ab378820
   follows step 3
3. NADP+ + H2O => NAD+ + phosphate (EC 3.1.3.108; RXN-5822; location: periplasm (sensu Gram-negative Bacteria), cytosol)
   enzyme: nocturnin, encoded by Zm00032ab010480, Zm00032ab010490, Zm00032ab016360, Zm00032ab040850, Zm00032ab051140, Zm00032ab088540, Zm00032ab155530, Zm00032ab159050, Zm00032ab208490, Zm00032ab208540, Zm00032ab209180, Zm00032ab215740, Zm00032ab281590, Zm00032ab289250, Zm00032ab295270, Zm00032ab295280, Zm00032ab310400, Zm00032ab345800, Zm00032ab354540, Zm00032ab362410, Zm00032ab366050, Zm00032ab373810, Zm00032ab377850, Zm00032ab393570, Zm00032ab399100, Zm00032ab403510, Zm00032ab405120, Zm00032ab424540, Zm00032ab424870, Zm00032ab424910, Zm00032ab429280, Zm00032ab441410, Zm00032ab457570, Zm00032ab460460
   follows step 1
4. 4 H+ [out] + NAD+ [in] + a ubiquinol <=> 5 H+ [in] + NADH [in] + a ubiquinone (EC 7.1.1.2; NADH-DEHYDROG-A-RXN; location: inner membrane (sensu Gram-negative Bacteria))
   no enzyme is linked to this step in the database
5. NADH + ATP => H+ + NADPH + ADP (EC 2.7.1, 2.7.1.86; NADH-KINASE-RXN)
   no enzyme is linked to this step in the database
   follows step 6
6. NADPH + H2O => NADH + phosphate (EC 3.1.3; RXN-7703)
   no enzyme is linked to this step in the database
   follows step 4

Genes (39): Zm00032ab094420, Zm00032ab101610, Zm00032ab144580, Zm00032ab208370, Zm00032ab378820, Zm00032ab010480, Zm00032ab010490, Zm00032ab016360, Zm00032ab040850, Zm00032ab051140, Zm00032ab088540, Zm00032ab155530, Zm00032ab159050, Zm00032ab208490, Zm00032ab208540, Zm00032ab209180, Zm00032ab215740, Zm00032ab281590, Zm00032ab289250, Zm00032ab295270, Zm00032ab295280, Zm00032ab310400, Zm00032ab345800, Zm00032ab354540, Zm00032ab362410, Zm00032ab366050, Zm00032ab373810, Zm00032ab377850, Zm00032ab393570, Zm00032ab399100, Zm00032ab403510, Zm00032ab405120, Zm00032ab424540, Zm00032ab424870, Zm00032ab424910, Zm00032ab429280, Zm00032ab441410, Zm00032ab457570, Zm00032ab460460

Identifier: PWY-5083
Pathway class: NAD Metabolism
Linked pathways: NAD+ -> NAD de novo biosynthesis I (from aspartate)
Evidence in the reference record: computational

Summary (from the reference record of this pathway):
General Background The pyridine nucleotides coenzymes NAD and NADP are omnipresent in all living organisms and are involved in a vast amount of reactions with an enormous variety of corresponding enzymes (>17% of all classified enzymes). The majority of these enzymes exhibit absolute stereospecificity, and use the coenzymes as acceptors for a hydride ion (H-) or an equivalent thereof originating from the reaction substrate. In most cases there is a specific interaction between the enzyme and the coenzyme, causing a change in the coenzyme stereochemistry. Based on this fact the pyridine nucleotide coenzymes are sometimes referred to as "cosubstrates" [PMID 3157549]. The dynamics and regulative aspects of both phosphorylation and desphosphorylation of NAD and NADH are not well understood. Whereas the importance of e.g. NAD(H) and NADP(H) is obvious through their close involvement in energy metabolism and reductive biosynthesis, their interconversion and the role of some of the participating enzymes requires further research. About This Pathway NAD kinases are found in all organisms indicating a crucial role for this enzyme. The enzymes have been discussed in the context of maintaining a physiological balance of reactive oxygen species (ROS) generated in mitochondria [PMID 15247403], where significant changes in the NADP+/NAD+ ratio arte observed upon oxidative stress [PMID 11337409]. On the other side a novel NADH kinase has been identified in Arabidopsis which is not associated with mitochondria and related metabolic processes. This NADH kinase has been discussed in connection with an increased metabolic flexibility of nicotinamide metabolism by uncoupling NADP+ synthesis from the redox status of the corresponding pool. However, further research is required to precisely describe its physiological role in the cell [PMID 15347288]. The interconversion of NAD+ to NAD(H) can be performed by two enzymes that are included in this pathway, the NAD(P) transhydrogenase (E.C. 1.6.1.1) where another pyridine nucleotide redox carrier is the acceptor of the hydride ion [PMID 10548498], and the NADH-ubiquinone oxidoreductase (E.C. 1.6.5.3), (also referred to as complex I), which couples oxidation of NAD(H) to the reduction of ubiquinone (and vice versa) [PMID 12837548]. The hydrolysis of NADP and NADPH in plants is carried out by corresponding phosphatases in dependence on the plant developmental stages and metabolic requirements. The NADP phosphatase activity correlates with the dormancy state of Avena sativa caryopses being involved in the maintenance of steady ratios of NADP and NADPH during seed imbibition, in spite of likewise increased NAD kinase activities [PMID 10944152]. While all of the processes and reactions mentioned so far are universal, the last two enzymes in this pathway have been described only in certain eukaryotic organisms. NADH kinase has been described only in green plants and several yeast species [PMID 15347288, 642063, 642066], and NADPH phosphatase was described only in Zea mays [PMID 16658848].
